Organism: Corynebacterium choanae. Proteins placed by automatic annotation (unreviewed entries).

Sub-pathway: L-glutamate 5-semialdehyde from L-glutamate
Step 1 of 2: glutamate 5-kinase (EC 2.7.2.11). Genes: proB (CCHOA_08615, A0A3G6J8H6)
  L-glutamate + ATP = L-glutamyl 5-phosphate + ADP [RHEA:14877]
Step 2 of 2: glutamate-5-semialdehyde dehydrogenase (EC 1.2.1.41). Genes: proA (CCHOA_08605, A0A3G6JBR5)
  L-glutamate 5-semialdehyde + phosphate + NADP(+) = L-glutamyl 5-phosphate + NADPH + H(+) [RHEA:19541]

Sub-pathway: L-proline from L-glutamate 5-semialdehyde
Step 1 of 1: pyrroline-5-carboxylate reductase (EC 1.5.1.2). Genes: proC (CCHOA_10540, A0A3G6J8U4)
  L-proline + NAD(+) = (S)-1-pyrroline-5-carboxylate + NADH + 2 H(+) [RHEA:14105]
  L-proline + NADP(+) = (S)-1-pyrroline-5-carboxylate + NADPH + 2 H(+) [RHEA:14109]

Pathway: L-proline biosynthesis (amino-acid biosynthesis) in Corynebacterium choanae.
